L-glutamate biosynthesis via GLT pathway in Aspergillus arachidicola

Class: Amino-acid biosynthesis. Proteins placed by automatic annotation (unreviewed entries).

Sub-pathway: L-glutamate from 2-oxoglutarate and L-glutamine (NAD(+) route)
Step 1 of 1: glutamate synthase (NADH) (EC 1.4.1.14). Genes: AARAC_008208 (A0A2G7G1L5)
  2 L-glutamate + NAD(+) = L-glutamine + 2-oxoglutarate + NADH + H(+) [RHEA:13753]
